CTP biosynthesis via de novo pathway in Adlercreutzia equolifaciens subsp. celatus DSM 18785

Class: Pyrimidine metabolism. Proteins placed by automatic annotation (unreviewed entries).

Sub-pathway: UDP from UMP (UMPK route)
Step 1 of 1: UMP kinase (EC 2.7.4.22). Genes: pyrH (DMP10_07440, A0A3N0ASX5)
  UMP + ATP = UDP + ADP [RHEA:24400]

Sub-pathway: CTP from UDP
Step 2 of 2: CTP synthase (glutamine hydrolyzing) (EC 6.3.4.2). Genes: pyrG (DMP10_05580, A0A3N0AU66)
  UTP + L-glutamine + ATP + H2O = CTP + L-glutamate + ADP + phosphate + 2 H(+) [RHEA:26426]
  L-glutamine + H2O = L-glutamate + NH4(+) [RHEA:15889]
  UTP + NH4(+) + ATP = CTP + ADP + phosphate + 2 H(+) [RHEA:16597]
